Organism: Gluconobacter roseus NBRC 3990. Proteins placed by automatic annotation (unreviewed entries).

Sub-pathway: protein N(6)-(lipoyl)lysine from octanoyl-[acyl-carrier-protein]
Step 1 of 2: lipoyl(octanoyl) transferase (EC 2.3.1.181). Genes: lipB (GRO01_13130, A0A4Y3M5R8)
  octanoyl-[ACP] + L-lysyl-[protein] = N(6)-octanoyl-L-lysyl-[protein] + holo-[ACP] + H(+) [RHEA:17665]
Step 2 of 2: lipoyl synthase (EC 2.8.1.8). Genes: lipA (GRO01_11820, A0A4Y3M6M6)
  [[Fe-S] cluster scaffold protein carrying a second [4Fe-4S](2+) cluster] + N(6)-octanoyl-L-lysyl-[protein] + 2 oxidized [2Fe-2S]-[ferredoxin] + 2 S-adenosyl-L-methionine + 4 H(+) = [[Fe-S] cluster scaffold protein] + N(6)-[(R)-dihydrolipoyl]-L-lysyl-[protein] + 4 Fe(3+) + 2 hydrogen sulfide + 2 5'-deoxyadenosine + 2 L-methionine + 2 reduced [2Fe-2S]-[ferredoxin] [RHEA:16585]

Pathway: protein lipoylation via endogenous pathway (protein modification) in Gluconobacter roseus NBRC 3990.
